# Adherens junction - Bos mutus (wild yak)
KEGG pathway bom04520
Organism: Bos mutus (wild yak) (Eukaryotes > Animals > Mammals > Artiodactyla)
Derived from the reference map by orthology, which does not show that the pathway is active here.
Class: Cellular Processes > Cellular community - eukaryotes

Cell-cell adherens junctions (AJs), the most common type of intercellular adhesions, are important for maintaining tissue architecture and cell polarity and can limit cell movement and proliferation. At AJs, E-cadherin serves as an essential cell adhesion molecules (CAMs). The cytoplasmic tail binds beta-catenin, which in turn binds alpha-catenin. Alpha-catenin is associated with F-actin bundles directly and indirectly. The integrity of the cadherin-catenin complex is negatively regulated by phosphorylation of beta-catenin by receptor tyrosine kinases (RTKs) and cytoplasmic tyrosine kinases (Fer, Fyn, Yes, and Src), which leads to dissociation of the cadherin-catenin complex. Integrity of this complex is positively regulated by beta -catenin phosphorylation by casein kinase II, and dephosphorylation by protein tyrosine phosphatases. Changes in the phosphorylation state of beta-catenin affect cell-cell adhesion, cell migration and the level of signaling beta-catenin. Wnt signaling acts as a positive regulator of beta-catenin by inhibiting beta-catenin degradation, which stabilizes beta-catenin, and causes its accumulation. Cadherin may acts as a negative regulator of signaling beta-catenin as it binds beta-catenin at the cell surface and thereby sequesters it from the nucleus. Nectins also function as CAMs at AJs, but are more highly concentrated at AJs than E-cadherin. Nectins transduce signals through Cdc42 and Rac, which reorganize the actin cytoskeleton, regulate the formation of AJs, and strengthen cell-cell adhesion.

Interactions and regulation (reference wiring, genes placed by orthology)
Key: -> activation, -| inhibition, => induced expression, =| repressed expression, --- binding, -+- dissociation, ..> indirect effect, -/- lost interaction, ... state change.
NECTIN1 group (NECTIN1, NECTIN2, NECTIN3, NECTIN4) --- NECTIN1 group
NECTIN1 group -> PARD3
NECTIN1 group ..> SRC
SRC -> FARP2 (phosphorylation)
SRC ..> RAC1/RAC2/RAC3
FARP2 -> CDC42
CDC42 -> WASL; WAS; IQGAP1
CDC42 ..> RAC1/RAC2/RAC3
WASL -> ACTG1/ACTB
ACTG1/ACTB --- ACTN4/ACTN1; VCL; TJP1; CTNNA2/CTNNA1/CTNNA3
ACTN4/ACTN1 --- LMO7; SSX2IP
LMO7 --- AFDN
AFDN --- NECTIN1 group
AFDN -> ACTG1/ACTB
SSX2IP --- AFDN
CTNNA2/CTNNA1/CTNNA3 --- ACTN4/ACTN1; VCL; CTNNB1
VCL --- SORBS1
SORBS1 --- AFDN
WAS -> ACTG1/ACTB
IQGAP1 -> ACTG1/ACTB
RAC1/RAC2/RAC3 -> IQGAP1; the complex of WASF2/WASF1/WASF3 + BAIAP2
the complex of WASF2/WASF1/WASF3 + BAIAP2 -> ACTG1/ACTB
CTNND1 -> RAC1 group (RAC1, CDC42, RAC2, RAC3)
RAC1 group -| IQGAP1
ACP1 -> CTNNB1 (dephosphorylation)
PTPRM -> CTNNB1; CTNND1 (dephosphorylation)
CDH1 --- CDH1; CTNNB1
CSNK2A1/CSNK2A2/CSNK2B -> CTNNB1 (phosphorylation)
RHOA -> ACTG1/ACTB
PTPRB -> CTNNB1 (dephosphorylation)
PTPRF -> CTNNB1 (dephosphorylation)
PTPN1 -> CTNNB1 (dephosphorylation)
PTPN6 -> CTNND1 (dephosphorylation)
PTPRJ -> CTNND1 (dephosphorylation)
CTNND1 -| RHOA
TCF7 group (TCF7, TCF7L1, TCF7L2, LEF1) --- CTNNB1
IGF1R -| CTNNB1 (phosphorylation)
CTNNB1 -> CTNNB1
CDH1 -+- CDH1; CTNNB1
IQGAP1 -| CTNNB1
SRC -| CTNNB1 (phosphorylation)
YES1 -| CTNND1 (phosphorylation)
YES1 -> FYN; FER (phosphorylation)
FER -| CTNNB1; CTNND1 (phosphorylation)
FYN -| CTNNB1; CTNND1 (phosphorylation)
CTNNA2/CTNNA1/CTNNA3 -+- CTNNB1; ACTG1/ACTB
CTNNA2/CTNNA1/CTNNA3 --- TJP1; AFDN
ACTG1/ACTB --- AFDN
CDH5 --- CDH5
CDH5 --- CTNNB1
CTNNB1 --- CCM2
CCM2 --- PDCD10; SMURF2/SMURF1
SMURF2/SMURF1 -| RHOA (ubiquitination)
RHOA -> ROCK1/ROCK2
ROCK1/ROCK2 -> MYL2 group (MYL2, MYL7, MYL9, MYL10, MYL12B, MYL11, 102269444 [MYL12]) (phosphorylation)
MET -| CTNND1; CTNNB1 (phosphorylation)
EGFR/ERBB2 -| CTNND1; CTNNB1 (phosphorylation)
EGFR/ERBB2 ..> MAPK3/MAPK1
MAPK3/MAPK1 ..> SNAI2
FGFR1 ..> SNAI1
TGFBR2/TGFBR1 ..> SNAI1; the complex of SMAD4 + SMAD3
HEG1 --- KRIT1
KRIT1 --- CCM2; RAP1A group (RAP1A, RAP1B, 102269967 [RAP1B], 102277019 [RAP1B])
RAP1A group --- the complex of RASIP1 + RADIL
ARHGAP29 --- RASIP1
ARHGAP29 -| RHOA
RASIP1 --- the complex of RASIP1 + RADIL
MAP3K7 -> NLK (phosphorylation)

Genes
NECTIN1 (102285068): nectin cell adhesion molecule 1 [K06081]
NECTIN2 (102275439): nectin cell adhesion molecule 2 [K06531]
NECTIN3 (102279916): nectin cell adhesion molecule 3 [K06592]
NECTIN4 (102270831): nectin cell adhesion molecule 4 [K06593]
PARD3 (102276028): partitioning defective 3 homolog [K04237]
SRC (102284506): proto-oncogene tyrosine-protein kinase Src [K05704; EC 2.7.10.2]
FARP2 (102274496): FERM, ARH/RhoGEF and pleckstrin domain protein 2 [K06082]
CDC42 (102266310): cell division control protein 42 homolog [K04393]
RAC1 (102273253): ras-related C3 botulinum toxin substrate 1 isoform X1 [K04392]
RAC2 (102277352): ras-related C3 botulinum toxin substrate 2 isoform X1 [K07860]
RAC3 (102286986): ras-related C3 botulinum toxin substrate 3 isoform X1 [K07861]
WASL (102284135): Wiskott-Aldrich syndrome like [K23612]
WAS (102271473): Wiskott-Aldrich syndrome [K05747]
IQGAP1 (102281381): IQ motif containing GTPase activating protein 1 [K16848]
BAIAP2 (102286151): BAI1 associated protein 2 [K05627]
WASF1 (102264451): WAS protein family member 1 [K05753]
WASF2 (102277401): WAS protein family member 2 [K05748]
WASF3 (102277617): WAS protein family member 3 [K06083]
AFDN (102276101): afadin, adherens junction formation factor [K05702]
LMO7 (102265019): LIM domain 7 [K06084]
SSX2IP (102265834): SSX family member 2 interacting protein [K06085]
SORBS1 (102268819): sorbin and SH3 domain-containing protein 1 isoform X1 [K06086]
ACTN4 (102275865): actinin alpha 4 [K05699]
ACTN1 (102287647): actinin alpha 1 [K05699]
VCL (102277897): vinculin [K05700]
TJP1 (102277556): tight junction protein 1 [K05701]
CDH1 (102284702): cadherin 1 [K05689]
CTNND1 (102276983): catenin delta 1 [K05690]
CTNNB1 (102275011): catenin beta 1 [K02105]
CTNNA2 (102276724): catenin alpha 2 [K05691]
CTNNA1 (102275999): catenin alpha 1 [K05691]
CTNNA3 (102275069): catenin alpha-3 [K05691]
ACTG1 (102285564): actin, cytoplasmic 2 [K05692]
ACTB (102286048): LOW QUALITY PROTEIN: actin, cytoplasmic 1 [K05692]
RHOA (102280554): transforming protein RhoA [K04513]
ACP1 (102270969): acid phosphatase 1, soluble [K14394; EC 3.1.3.2, 3.1.3.48]
PTPRM (102275219): receptor-type tyrosine-protein phosphatase mu [K05693; EC 3.1.3.48]
PTPRB (102264338): protein tyrosine phosphatase, receptor type B [K05694; EC 3.1.3.48]
PTPRF (102284710): receptor-type tyrosine-protein phosphatase F isoform X1 [K05695; EC 3.1.3.48]
PTPN1 (102273630): tyrosine-protein phosphatase non-receptor type 1 isoform X1 [K05696; EC 3.1.3.48]
PTPN6 (102283821): tyrosine-protein phosphatase non-receptor type 6 isoform X1 [K05697; EC 3.1.3.48]
PTPRJ (102278348): receptor-type tyrosine-protein phosphatase eta [K05698; EC 3.1.3.48]
CSNK2A1 (102281103): casein kinase II subunit alpha isoform X1 [K03097; EC 2.7.11.1]
CSNK2A2 (102272104): casein kinase II subunit alpha' isoform X1 [K03097; EC 2.7.11.1]
CSNK2B (102281369): casein kinase II subunit beta [K03115]
TCF7 (102266633): transcription factor 7 (T-cell specific, HMG-box) [K02620]
TCF7L1 (102281039): transcription factor 7 like 1 [K04490]
TCF7L2 (102272230): transcription factor 7 like 2 [K04491]
LEF1 (102266946): lymphoid enhancer binding factor 1 [K04492]
IGF1R (102278105): insulin-like growth factor 1 receptor [K05087; EC 2.7.10.1]
INSR (102285317): insulin receptor isoform X1 [K04527; EC 2.7.10.1]
MET (102285634): hepatocyte growth factor receptor isoform X1 [K05099; EC 2.7.10.1]
EGFR (102269868): epidermal growth factor receptor isoform X1 [K04361; EC 2.7.10.1]
ERBB2 (102267975): receptor tyrosine-protein kinase erbB-2 [K05083; EC 2.7.10.1]
FGFR1 (102267776): fibroblast growth factor receptor 1 isoform X1 [K04362; EC 2.7.10.1]
FER (102277392): FER tyrosine kinase [K08889; EC 2.7.10.2]
FYN (102284015): FYN proto-oncogene, Src family tyrosine kinase [K05703; EC 2.7.10.2]
YES1 (102286581): YES proto-oncogene 1, Src family tyrosine kinase [K05705; EC 2.7.10.2]
MAPK3 (102272368): mitogen-activated protein kinase 3 [K04371; EC 2.7.11.24]
MAPK1 (102284931): mitogen-activated protein kinase 1 [K04371; EC 2.7.11.24]
SNAI2 (102280193): snail family transcriptional repressor 2 [K05706]
SNAI1 (102274587): snail family transcriptional repressor 1 [K05707]
TGFBR1 (102283685): TGF-beta receptor type-1 isoform X1 [K04674; EC 2.7.11.30]
TGFBR2 (102267018): TGF-beta receptor type-2 [K04388; EC 2.7.11.30]
SMAD3 (102282627): mothers against decapentaplegic homolog 3 [K23605]
SMAD4 (102265995): mothers against decapentaplegic homolog 4 [K04501]
CREBBP (102264880): CREB-binding protein [K04498; EC 2.3.1.48]
EP300 (102273007): LOW QUALITY PROTEIN: histone acetyltransferase p300 [K04498; EC 2.3.1.48]
MAP3K7 (102264816): mitogen-activated protein kinase kinase kinase 7 isoform X1 [K04427; EC 2.7.11.25]
NLK (102274050): serine/threonine-protein kinase NLK [K04468; EC 2.7.11.24]
CDH5 (102278234): cadherin 5 [K06533]
HEG1 (102280658): heart development protein with EGF like domains 1 [K24472]
KRIT1 (102282796): KRIT1, ankyrin repeat containing [K17705]
CCM2 (102265791): CCM2 scaffolding protein [K26416]
PDCD10 (102267251): programmed cell death 10 [K18269]
SMURF2 (102282402): SMAD specific E3 ubiquitin protein ligase 2 [K04678; EC 2.3.2.26]
SMURF1 (102275250): SMAD specific E3 ubiquitin protein ligase 1 [K04678; EC 2.3.2.26]
RAP1A (102286224): ras-related protein Rap-1A [K04353]
102269967: ras-related protein Rap-1b-like [K07836]
RAP1B (102265384): ras-related protein Rap-1b [K07836]
102277019: ras-related protein Rap-1b-like [K07836]
RASIP1 (102265418): Ras interacting protein 1 [K26417]
RADIL (102266695): Rap associating with DIL domain [K26418]
ARHGAP29 (102268209): Rho GTPase activating protein 29 [K20644]
ROCK1 (102284712): Rho associated coiled-coil containing protein kinase 1 [K04514; EC 2.7.11.39]
ROCK2 (102267122): Rho associated coiled-coil containing protein kinase 2 [K17388; EC 2.7.11.39]
MYL2 (102275987): myosin light chain 2 [K10351]
MYL7 (102277500): myosin light chain 7 [K12754]
MYL9 (102265044): myosin light chain 9 [K12755]
MYL10 (102270468): myosin light chain 10 [K12756]
102269444: myosin regulatory light polypeptide 9 [K12757]
MYL12B (102268971): myosin regulatory light chain 12B [K12757]
MYL11 (102283826): myosin light chain, phosphorylatable, fast skeletal muscle [K12758]

Related pathways
MAPK signaling pathway; Cytokine-cytokine receptor interaction; Wnt signaling pathway; TGF-beta signaling pathway; Tight junction; Regulation of actin cytoskeleton
